AGORA2 Cardiobacterium hominis 612 ETAR 1001 5485 127101: Glycine, serine, alanine, and threonine metabolism
Organism: Cardiobacterium hominis 612 ETAR 1001 5485 127101
17 reactions and 16 genes.

1. aspartate kinase, irreversible (ASPKi)
   L-aspartate + ATP -> 4-Phospho-L-aspartate + ADP  (cytosol)
   Genes: ADB55_RS05670

2. aspartate-semialdehyde dehydrogenase (ASAD), EC 1.2.1.11
   L-Aspartate 4-semialdehyde + NADP+ + phosphate <-> 4-Phospho-L-aspartate + H+ + NADPH  (cytosol)
   Genes: ADB55_RS00235

3. glycerate dehydrogenase (GLYD), EC 1.1.1.29
   H+ + 3-hydroxypyruvate + NADH <-> D-glycerate + NAD+  (cytosol)
   Genes: ADB55_RS06150

4. Glycerate dehydrogenase (NADP) (GLYDy), EC 1.1.1.79, 1.1.1.81
   H+ + 3-hydroxypyruvate + NADPH <-> D-glycerate + NADP+  (cytosol)
   Genes: ADB55_RS06150

5. homoserine dehydrogenase (NADH) (HSDx), EC 1.1.1.3
   L-homoserine + NAD+ <-> L-Aspartate 4-semialdehyde + H+ + NADH  (cytosol)
   Genes: ADB55_RS04630

6. homoserine dehydrogenase (NADPH) (HSDy), EC 1.1.1.3
   L-homoserine + NADP+ <-> L-Aspartate 4-semialdehyde + H+ + NADPH  (cytosol)
   Genes: ADB55_RS04630

7. 3-Phospho-D-glycerateNAD+ 2-oxidoreductase (PGCDr), EC 1.1.1.95
   3-Phospho-D-glycerate + NAD+ <-> 3-phosphonatooxypyruvate(3-) + H+ + NADH  (cytosol)
   Genes: ADB55_RS02130

8. Phosphoserine Transaminase (PSERT), EC 2.6.1.52
   3-phosphonatooxypyruvate(3-) + L-glutamate -> 2-Oxoglutarate + O-Phospho-L-serine  (cytosol)
   Genes: ADB55_RS07055

9. Phosphoserine Phosphatase (L-Serine) (PSP_L), EC 3.1.3.3
   H2O + O-Phospho-L-serine -> phosphate + L-serine  (cytosol)
   Genes: ADB55_RS02355

10. Glycine Hydroxymethyltransferase, Reversible (GHMT2r), EC 2.1.2.1
   L-serine + 5,6,7,8-Tetrahydrofolate <-> Glycine + H2O + 5,10-Methylenetetrahydrofolate  (cytosol)
   Genes: ADB55_RS09050

11. glycine-cleavage complex (GCCa), EC 1.4.4.2
   Glycine + H+ + Lipoylprotein -> S-Aminomethyldihydrolipoylprotein + CO2  (cytosol)
   Genes: ADB55_RS06340

12. glycine cleavage complex (GCCb), EC 2.1.2.10
   S-Aminomethyldihydrolipoylprotein + 5,6,7,8-Tetrahydrofolate -> Dihydrolipolprotein + 5,10-Methylenetetrahydrofolate + Ammonium  (cytosol)
   Genes: ADB55_RS10055 and ADB55_RS12795

13. glycine-cleavage complex (GCCc), EC 1.8.1.4
   Dihydrolipolprotein + NAD+ -> H+ + Lipoylprotein + NADH  (cytosol)
   Genes: (ADB55_RS12795 and ADB55_RS06340) or unknown genes and ADB55_RS12795)

14. sarcosine oxidase (SARCOX), EC 1.5.3.1
   H2O + O2 + Sarcosine -> formaldehyde + Glycine + Hydrogen peroxide  (cytosol)
   Genes: ADB55_RS07895 and ADB55_RS07905

15. Threonine Synthase (THRS), EC 4.2.3.1
   H2O + O-phosphonato-L-homoserine(2-) -> phosphate + L-threonine  (cytosol)
   Genes: ADB55_RS04640

16. Threonine aldolase (THRAi)
   L-threonine -> Acetaldehyde + Glycine  (cytosol)
   Genes: ADB55_RS04895

17. L-Threonine Deaminase (THRD_L), EC 4.3.1.19
   L-threonine -> 2-Oxobutanoate + Ammonium  (cytosol)
   Genes: ADB55_RS03945